Glycine biosynthesis in Elizabethkingia occulta

Class: Amino-acid biosynthesis. Proteins placed by automatic annotation (unreviewed entries).

Sub-pathway: glycine from L-serine
Step 1 of 1: glycine hydroxymethyltransferase (EC 2.1.2.1). Genes: glyA (BAZ10_10550, A0A1T3MBA6)
  (6R)-5,10-methylene-5,6,7,8-tetrahydrofolate + glycine + H2O = (6S)-5,6,7,8-tetrahydrofolate + L-serine [RHEA:15481]
